# Novobiocin biosynthesis - Pectobacterium parmentieri RNS 08-42-1A
KEGG pathway ppar00401
Organism: Pectobacterium parmentieri RNS 08-42-1A (Prokaryotes > Bacteria > Enterobacteria > Pectobacterium)
Derived from the reference map by orthology, which does not show that the pathway is active here.
Class: Metabolism > Biosynthesis of other secondary metabolites

Reactions
* L-Tyrosine <=> 3-(4-Hydroxyphenyl)pyruvate. L-Tyrosine + 2-Oxoglutarate <=> 3-(4-Hydroxyphenyl)pyruvate + L-Glutamate (R00734, EC 2.6.1.1, 2.6.1.57, 2.6.1.9). Catalysed by aspartate aminotransferase: A8F97_08580; histidinol-phosphate aminotransferase: A8F97_06870, A8F97_08795; aromatic-amino-acid transaminase: A8F97_00445.
* Prephenate => 3-(4-Hydroxyphenyl)pyruvate. Prephenate + NAD+ <=> 3-(4-Hydroxyphenyl)pyruvate + CO2 + NADH + H+ (R01728, EC 1.3.1.12). Catalysed by chorismate mutase / prephenate dehydrogenase: tyrA (A8F97_13265).
